DLK2
Organism: Gallus gallus

Receptors in cell-cell communication lists:
NOTCH1: listed by ConnectomeDB2025; inferred from the human pair; PMID 21419176